Itih2
Organism: Rattus norvegicus (translated from human by orthology)
Identifier: A0A8I5ZVC4

Regulation collected from pathway and interaction resources:
Esr1 regulates transcription of Itih2 [HTRIdb; PMID 18414489]